Organism: Sediminibacterium TEGAF015, genome GCF_025997995.1 (Bacteroidota); 32 of 33 orthologous groups of one pathway present.

- RplA, Ribosomal protein L1 (COG0081): TEGAF0_RS05440 (WP_264900697.1, 230 aa)
- RplB, Ribosomal protein L2 (COG0090): TEGAF0_RS00465 (WP_264899171.1, 279 aa)
- RplC, Ribosomal protein L3 (COG0087): TEGAF0_RS00450 (WP_264899167.1, 205 aa)
- RplD, Ribosomal protein L4 (COG0088): TEGAF0_RS00455 (WP_264899169.1, 210 aa)
- RplE, Ribosomal protein L5 (COG0094): TEGAF0_RS00510 (WP_264899183.1, 189 aa)
- RplF, Ribosomal protein L6P/L9E (COG0097): TEGAF0_RS00525 (WP_264899186.1, 184 aa)
- RplI, Ribosomal protein L9 (COG0359): TEGAF0_RS06160 (WP_026752392.1, 148 aa)
- RplJ, Ribosomal protein L10 (COG0244): TEGAF0_RS05435 (WP_264900696.1, 169 aa)
- RplK, Ribosomal protein L11 (COG0080): TEGAF0_RS05445 (WP_026752259.1, 147 aa)
- RplL, Ribosomal protein L7/L12 (COG0222): TEGAF0_RS05430 (WP_026752256.1, 124 aa)
- RplM, Ribosomal protein L13 (COG0102): TEGAF0_RS09370 (WP_026750514.1, 147 aa)
- RplN, Ribosomal protein L14 (COG0093): TEGAF0_RS00500 (WP_026751406.1, 122 aa)
- RplO, Ribosomal protein L15 (COG0200): TEGAF0_RS00545 (WP_264899190.1, 149 aa)
- RplP, Ribosomal protein L16/L10AE (COG0197): TEGAF0_RS00485 (WP_264899175.1, 139 aa)
- RplR, Ribosomal protein L18 (COG0256): TEGAF0_RS00530 (WP_026763912.1, 116 aa)
- RplS, Ribosomal protein L19 (COG0335): TEGAF0_RS11785 (WP_264898482.1, 116 aa)
- RplT, Ribosomal protein L20 (COG0292): TEGAF0_RS03395 (WP_026751941.1, 114 aa)
- RplU, Ribosomal protein L21 (COG0261): TEGAF0_RS01340 (WP_264899425.1, 101 aa)
- RplV, Ribosomal protein L22 (COG0091): TEGAF0_RS00475 (WP_051408487.1, 114 aa)
- RplW, Ribosomal protein L23 (COG0089): TEGAF0_RS00460 (WP_264899170.1, 99 aa)
- RplX, Ribosomal protein L24 (COG0198): TEGAF0_RS00505 (WP_026751407.1, 112 aa)
- RplY, Ribosomal protein L25 (general stress protein Ctc) (COG1825): TEGAF0_RS06940 (WP_264901201.1, 196 aa)
- RpmA, Ribosomal protein L27 (COG0211): TEGAF0_RS01335 (WP_026751553.1, 88 aa)
- RpmB, Ribosomal protein L28 (COG0227): TEGAF0_RS01860 (WP_026751641.1, 78 aa)
- RpmC, Ribosomal protein L29 (COG0255): TEGAF0_RS00490 (WP_264899177.1, 71 aa)
- RpmD, Ribosomal protein L30/L7E (COG1841): TEGAF0_RS00540 (WP_026751414.1, 60 aa)
- RpmE, Ribosomal protein L31 (COG0254): TEGAF0_RS03335 (WP_026763455.1, 83 aa)
- RpmF, Ribosomal protein L32 (COG0333): TEGAF0_RS03265 (WP_026751917.1, 64 aa)
- RpmG, Ribosomal protein L33 (COG0267): TEGAF0_RS01865 (WP_026763708.1, 60 aa)
- RpmH, Ribosomal protein L34 (COG0230): TEGAF0_RS09230 (WP_071790296.1, 51 aa)
- RpmI, Ribosomal protein L35 (COG0291): TEGAF0_RS03400 (WP_026751942.1, 66 aa)
- RpmJ, Ribosomal protein L36 (COG0257): TEGAF0_RS03950 (WP_071790319.1, 38 aa)
Not found in this genome: RplQ (COG0203)

Pathway or system: Ribosome 50S subunit.
